Carbohydrate-active enzymes of one genome, by CAZy family (locus or protein name [GenBank protein]).
Glycoside Hydrolases (GH) in 25 proteins; GlycosylTransferases (GT) in 19 proteins; Carbohydrate Esterases (CE) in 3 proteins; Carbohydrate-Binding Modules (CBM) in 6 proteins

GH1
  C0J00_08110 (LacG) [AUW97065.1]
  C0J00_03500 [AUW97523.1]
  C0J00_03620 [AUW96270.1]
  C0J00_03510 [AUW96249.1]
  C0J00_03605 [AUW96267.1]
  C0J00_03560 [AUW96258.1]
  C0J00_03530 [AUW96253.1]
GH13
  C0J00_01255 [AUW95849.1]
  C0J00_09730 (TreC) [AUW97361.1]
  C0J00_02735 [AUW96116.1]
GH23
  C0J00_05205 [AUW96542.1]
GH25
  C0J00_06970 [AUW96872.1]
GH32
  C0J00_02695 [AUW96108.1]
  C0J00_08375 [AUW97114.1]
GH35
  C0J00_01090 [AUW95817.1]
GH73
  C0J00_09445 [AUW97308.1]
  C0J00_03405 [AUW96232.1]
GH73+CBM50
  C0J00_06215 [AUW96729.1]
GH77
  C0J00_04500 (MalQ) [AUW96425.1]
GH170
  C0J00_03595 [AUW96265.1]
GHnc
  C0J00_08435 [AUW97125.1]
  C0J00_10275 [AUW97459.1]
GT2
  C0J00_05585 [AUW96614.1]
  C0J00_03265 [AUW96210.1]
  C0J00_03235 [AUW96204.1]
  C0J00_03280 [AUW96213.1]
  C0J00_03250 [AUW96207.1]
GT4
  C0J00_02745 [AUW96118.1]
  C0J00_05580 [AUW96613.1]
  C0J00_05990 (GtfA) [AUW96691.1]
  C0J00_03245 [AUW96206.1]
  C0J00_02740 [AUW96117.1]
GT5
  C0J00_06625 [AUW96805.1]
GT8
  C0J00_05985 (GtfB) [AUW96690.1]
GT28
  C0J00_07610 [AUW96992.1]
GT35
  C0J00_04505 [AUW96426.1]
GT51
  C0J00_01120 [AUW95823.1]
  C0J00_08035 [AUW97054.1]
  C0J00_00765 [AUW95760.1]
GT119
  C0J00_06940 [AUW96866.1]
  C0J00_03085 [AUW96179.1]
CE4
  C0J00_02955 [AUW96155.1]
CE7
  C0J00_01175 [AUW95833.1]
CE9
  C0J00_01725 (NagA) [AUW95935.1]
CBM41+CBM48+GH13
  C0J00_06645 (PulA) [AUW96809.1]
CBM48+GH13
  C0J00_06640 [AUW96808.1]
CBM50
  C0J00_00365 [AUW95699.1]
CBM66+GH32+CBM66
  C0J00_00905 [AUW95784.1]

Name of this entry: Streptococcus pluranimalium TH11417.